Lipoprotein biosynthesis (diacylglyceryl transfer) in Adlercreutzia hattorii

Class: Protein modification. Proteins placed by automatic annotation (unreviewed entries).

Member: phosphatidylglycerol--prolipoprotein diacylglyceryl transferase (EC 2.5.1.145). Genes: lgt (ADCFC_09420, A0A6F8SKT6)
  L-cysteinyl-[prolipoprotein] + a 1,2-diacyl-sn-glycero-3-phospho-(1'-sn-glycerol) = an S-1,2-diacyl-sn-glyceryl-L-cysteinyl-[prolipoprotein] + sn-glycerol 1-phosphate + H(+) [RHEA:56712]
